Glutamine biosynthesis in Thermobifida fusca UPMC 901

Genome GCF_015034585.1 (Actinomycetota); 6 of 6 orthologous groups present.

- GdhA, Glutamate dehydrogenase (COG0334; EC 1.4.1.2;EC 1.4.1.4): IM867_RS11235 (WP_011291805.1, 452 aa)
  L-glutamate + NAD(+) + H2O = 2-oxoglutarate + NH4(+) + NADH + H(+); L-glutamate + NADP(+) + H2O = 2-oxoglutarate + NH4(+) + NADPH + H(+)
- GlnA, Glutamine synthetase (COG0174; EC 6.3.1.2): IM867_RS09275 (WP_193587089.1, 453 aa), IM867_RS09305 (WP_011291435.1, 474 aa)
  L-glutamate + NH4(+) + ATP = L-glutamine + ADP + phosphate + H(+)
- GltB1, Glutamate synthase domain 1 (COG0067; EC 1.4.1.13): IM867_RS10260 (WP_016188520.1, 1520 aa)
  2 L-glutamate + NADP(+) = L-glutamine + 2-oxoglutarate + NADPH + H(+)
- GltB2, Glutamate synthase domain 2 (COG0069; EC 1.4.1.13): IM867_RS01175 (WP_011293018.1, 370 aa), IM867_RS10260 (WP_016188520.1, 1520 aa)
  2 L-glutamate + NADP(+) = L-glutamine + 2-oxoglutarate + NADPH + H(+)
- GltB3, Glutamate synthase domain 3 (COG0070; EC 1.4.1.13): IM867_RS10260 (WP_016188520.1, 1520 aa)
  2 L-glutamate + NADP(+) = L-glutamine + 2-oxoglutarate + NADPH + H(+)
- GltD, NADPH-dependent glutamate synthase small chain (COG0493; EC 1.4.1.13): IM867_RS10265 (WP_011291621.1, 485 aa), IM867_RS11810 (WP_193587177.1, 656 aa), IM867_RS13910 (WP_016188895.1, 453 aa)
  2 L-glutamate + NADP(+) = L-glutamine + 2-oxoglutarate + NADPH + H(+)
